A KEGG organism pathway
Organism: Panicum hallii (Hall's panicgrass) (Eukaryotes > Plants > Monocots > Grass family)
Derived from the reference map by orthology, which does not show that the pathway is active here.

Genes
* 112893400: uncharacterized protein LOC112893400 isoform X1 [K01190; EC 3.2.1.23]
* 112884453: beta-galactosidase 8 isoform X1 [K12309; EC 3.2.1.23]
* 112873998: beta-hexosaminidase 2-like [K12373; EC 3.2.1.52]
* 112882894: beta-hexosaminidase 2 [K12373; EC 3.2.1.52]
* 112885080: beta-hexosaminidase 1 [K12373; EC 3.2.1.52]
* 112887679: beta-hexosaminidase 3-like [K12373; EC 3.2.1.52]
* 112895115: beta-hexosaminidase 3-like [K12373; EC 3.2.1.52]
* 112875236: alpha-mannosidase-like [K01191; EC 3.2.1.24]
* 112876275: probable alpha-mannosidase At5g66150 [K01191; EC 3.2.1.24]
* 112902293: probable alpha-mannosidase At5g13980 [K01191; EC 3.2.1.24]
* 112886819: cytosolic endo-beta-N-acetylglucosaminidase 1-like [K01227; EC 3.2.1.96]
* 112881989: putative alpha-L-fucosidase 1 [K01206; EC 3.2.1.51]
* 112876449: alpha-L-fucosidase 2-like [K15923; EC 3.2.1.51]
* 112897834: alpha-L-fucosidase 2-like [K15923; EC 3.2.1.51]
* 112899662: probable isoaspartyl peptidase/L-asparaginase 3 isoform X1 [K01444; EC 3.5.1.26]
* 112874144: non-lysosomal glucosylceramidase-like isoform X1 [K17108; EC 3.2.1.45]
* 112888871: non-lysosomal glucosylceramidase-like isoform X1 [K17108; EC 3.2.1.45]
* 112897201: non-lysosomal glucosylceramidase-like [K17108; EC 3.2.1.45]
* 112902397: non-lysosomal glucosylceramidase isoform X1 [K17108; EC 3.2.1.45]

This pathway is Other glycan degradation - Panicum hallii (Hall's panicgrass).
KEGG pathway phai00511
Class: Metabolism > Glycan biosynthesis and metabolism
